L-proline degradation into L-glutamate in Leptonychotes weddellii

Class: Amino-acid degradation. Proteins placed by automatic annotation (unreviewed entries).

Sub-pathway: L-glutamate from L-proline
Step 2 of 2: L-glutamate gamma-semialdehyde dehydrogenase (EC 1.2.1.88). Genes: ALDH4A1 (A0A7F8QQB6)
  L-glutamate 5-semialdehyde + NAD(+) + H2O = L-glutamate + NADH + 2 H(+) [RHEA:30235]
